Organism: Elaphomyces granulatus. Proteins placed by automatic annotation (unreviewed entries).

Sub-pathway: L-histidine from 5-phospho-alpha-D-ribose 1-diphosphate
Step 1 of 9: ATP phosphoribosyltransferase (EC 2.4.2.17). Genes: Egran_05179 (A0A232LSC9)
  1-(5-phospho-beta-D-ribosyl)-ATP + diphosphate = 5-phospho-alpha-D-ribose 1-diphosphate + ATP [RHEA:18473]
Step 3 of 9: phosphoribosyl-AMP cyclohydrolase (EC 3.5.4.19); phosphoribosyl-ATP diphosphatase (EC 3.6.1.31); histidinol dehydrogenase (EC 1.1.1.23). Genes: Egran_02675 (A0A232LZI4), Egran_02681 (A0A232M0E0)
  1-(5-phospho-beta-D-ribosyl)-5'-AMP + H2O = 1-(5-phospho-beta-D-ribosyl)-5-[(5-phospho-beta-D-ribosylamino)methylideneamino]imidazole-4-carboxamide [RHEA:20049]
  1-(5-phospho-beta-D-ribosyl)-ATP + H2O = 1-(5-phospho-beta-D-ribosyl)-5'-AMP + diphosphate + H(+) [RHEA:22828]
  L-histidinol + 2 NAD(+) + H2O = L-histidine + 2 NADH + 3 H(+) [RHEA:20641]
Step 5 of 9: imidazole glycerol-phosphate synthase (EC 4.3.2.10); glutaminase (EC 3.5.1.2). Genes: Egran_05762 (A0A232LQN5)
  5-[(5-phospho-1-deoxy-D-ribulos-1-ylimino)methylamino]-1-(5-phospho-beta-D-ribosyl)imidazole-4-carboxamide + L-glutamine = D-erythro-1-(imidazol-4-yl)glycerol 3-phosphate + 5-amino-1-(5-phospho-beta-D-ribosyl)imidazole-4-carboxamide + L-glutamate + H(+) [RHEA:24793]
  L-glutamine + H2O = L-glutamate + NH4(+) [RHEA:15889]
Step 6 of 9: imidazoleglycerol-phosphate dehydratase (EC 4.2.1.19). Genes: Egran_06189 (A0A232LPN1)
  D-erythro-1-(imidazol-4-yl)glycerol 3-phosphate = 3-(imidazol-4-yl)-2-oxopropyl phosphate + H2O [RHEA:11040]
Step 8 of 9: histidinol-phosphatase (EC 3.1.3.15). Genes: Egran_04010 (A0A232LVP4)
  L-histidinol phosphate + H2O = L-histidinol + phosphate [RHEA:14465]
Step 9 of 9: histidinol dehydrogenase (EC 1.1.1.23). Genes: Egran_07135 (A0A232LMR3)
  L-histidinol + 2 NAD(+) + H2O = L-histidine + 2 NADH + 3 H(+) [RHEA:20641]

Pathway: L-histidine biosynthesis (amino-acid biosynthesis) in Elaphomyces granulatus.
